A KEGG organism pathway
Organism: Weissella viridescens (Prokaryotes > Bacteria > Bacilli > Weissella)
Derived from the reference map by orthology, which does not show that the pathway is active here.

Reactions:
- Glycine => L-Serine. 5,10-Methylenetetrahydrofolate + Glycine + H2O <=> Tetrahydrofolate + L-Serine (R00945, EC 2.1.2.1). Catalysed by glycine hydroxymethyltransferase: IE337_00660.
- 2-Phospho-D-glycerate <=> Phosphoenolpyruvate. 2-Phospho-D-glycerate <=> Phosphoenolpyruvate + H2O (R00658, EC 4.2.1.11). Catalysed by enolase 1/2/3: eno (IE337_06415).
- Acetate <=> Acetyl phosphate. ATP + Acetate <=> ADP + Acetyl phosphate (R00315, EC 2.7.2.1). Catalysed by acetate kinase: IE337_05100.
- Acetyl phosphate <=> Acetyl-CoA. Acetyl-CoA + Orthophosphate <=> CoA + Acetyl phosphate (R00230, EC 2.3.1.8). Catalysed by phosphate acetyltransferase: pta (IE337_06380).
- Glycerone phosphate <=> D-Fructose 1,6-bisphosphate. D-Fructose 1,6-bisphosphate <=> Glycerone phosphate + D-Glyceraldehyde 3-phosphate (R01068, EC 4.1.2.13). Catalysed by fructose-bisphosphate aldolase, class II: fba (IE337_04465).
- L-Serine => 5,10-Methylenetetrahydromethanopterin. L-Serine + 5,6,7,8-Tetrahydromethanopterin <=> 5,10-Methylenetetrahydromethanopterin + Glycine + H2O (R09099, EC 2.1.2.1). Catalysed by glycine hydroxymethyltransferase: IE337_00660.
- 2-Phospho-D-glycerate <=> 3-Phospho-D-glycerate (R01518, EC 5.4.2.11). Catalysed by 2,3-bisphosphoglycerate-dependent phosphoglycerate mutase: IE337_05930, gpmA (IE337_06955).

Name of this pathway: Methane metabolism - Weissella viridescens
KEGG pathway wvr00680
Class: Metabolism > Energy metabolism
